TRNA-queuosine biosynthesis in Roseivivax marinus

Class: tRNA modification. Proteins placed by automatic annotation (unreviewed entries).

Member: tRNA-guanosine(34) preQ1 transglycosylase (EC 2.4.2.29). Genes: tgt (ATO8_10909, W4HIF5)
  7-aminomethyl-7-carbaguanine + guanosine(34) in tRNA = 7-aminomethyl-7-carbaguanosine(34) in tRNA + guanine [RHEA:24104]
Member: S-adenosylmethionine:tRNA ribosyltransferase-isomerase (EC 2.4.99.17). Genes: queA (ATO8_01810, W4HQA0)
  7-aminomethyl-7-carbaguanosine(34) in tRNA + S-adenosyl-L-methionine = epoxyqueuosine(34) in tRNA + adenine + L-methionine + 2 H(+) [RHEA:32155]
